Arachidonic acid metabolism - Neodiprion fabricii
KEGG pathway nfb00590
Organism: Neodiprion fabricii (Eukaryotes > Animals > Insects > Hymenoptera)
The steps and any description are KEGG's general ones. This genome's genes are matched to them by orthology.
Class: Metabolism > Lipid metabolism

## Reactions
- Phosphatidylcholine <=> Arachidonate. Phosphatidylcholine + H2O <=> 1-Acyl-sn-glycero-3-phosphocholine + Arachidonate (R01317, EC 3.1.1.4). Catalysed by secretory phospholipase A2: 124177867, 124179704, GXIVsPLA2 (124181610), 124187980; calcium-independent phospholipase A2: 124182041, iPLA2-VIA (124182043).
- Prostaglandin F2alpha => 15-Keto-prostaglandin F2alpha. Prostaglandin F2alpha + NAD+ <=> 15-Keto-prostaglandin F2alpha + NADH + H+ (R02683, EC 1.1.1.141). Catalysed by 15-hydroxyprostaglandin dehydrogenase (NAD): 124178781, 124186138, 124186144, 124186972, 124186973, 124186974, 124186975, 124186976, 124186977, 124187087, 124187204, 124187205.
- Prostaglandin H2 <=> Prostaglandin E2 (R02265, EC 5.3.99.3). Catalysed by microsomal prostaglandin-E synthase 2: Su(P) (124176083); cytosolic prostaglandin-E synthase: p23 (124179716).
- Prostaglandin E2 => (5Z,13E)-11alpha-Hydroxy-9,15-dioxoprost-5,13-dienoate. Prostaglandin E2 + NAD+ <=> (5Z,13E)-11alpha-Hydroxy-9,15-dioxoprost-5,13-dienoate + NADH + H+ (R02580, EC 1.1.1.141). Catalysed by 15-hydroxyprostaglandin dehydrogenase (NAD): 124178781, 124186138, 124186144, 124186972, 124186973, 124186974, 124186975, 124186976, 124186977, 124187087, 124187204, 124187205.
- (5Z,13E)-11alpha-Hydroxy-9,15-dioxoprost-5,13-dienoate => (5Z)-11alpha-Hydroxy-9,15-dioxoprostanoate. (5Z)-11alpha-Hydroxy-9,15-dioxoprostanoate + NAD+ <=> (5Z,13E)-11alpha-Hydroxy-9,15-dioxoprost-5,13-dienoate + NADH + H+ (R04556, EC 1.3.1.48). Catalysed by prostaglandin reductase 1: 124181611, 124181613, 124181614, 124181615, 124181616.
- (5Z,13E)-11alpha-Hydroxy-9,15-dioxoprost-5,13-dienoate => (5Z)-11alpha-Hydroxy-9,15-dioxoprostanoate. (5Z)-11alpha-Hydroxy-9,15-dioxoprostanoate + NADP+ <=> (5Z,13E)-11alpha-Hydroxy-9,15-dioxoprost-5,13-dienoate + NADPH + H+ (R04557, EC 1.3.1.48). Catalysed by prostaglandin reductase 1: 124181611, 124181613, 124181614, 124181615, 124181616.
- Prostaglandin E2 => Prostaglandin F2alpha. Prostaglandin F2alpha + NADP+ <=> Prostaglandin E2 + NADPH + H+ (R02581, EC 1.1.1.184, 1.1.1.189). Catalysed by carbonyl reductase 1: 124186724, 124186725, 124186726; carbonyl reductase 3: 124186722.
- Prostaglandin H2 <=> Prostaglandin D2 (R02266, EC 5.3.99.2). Catalysed by prostaglandin-H2 D-isomerase / glutathione transferase: 124182338, 124182339, 124184934, 124184937.
- Prostaglandin H2 => Prostaglandin F2alpha. Thioredoxin + Prostaglandin H2 <=> Thioredoxin disulfide + Prostaglandin F2alpha (R09506, EC 1.11.1.20). Catalysed by prostamide/prostaglandin F2alpha synthase: 124179436.
- 15(S)-HPETE => (15S)-15-Hydroxy-5,8,11-cis-13-trans-eicosatetraenoate. 2 Glutathione + 15(S)-HPETE <=> Glutathione disulfide + (15S)-15-Hydroxy-5,8,11-cis-13-trans-eicosatetraenoate + H2O (R07035, EC 1.11.1.12). Catalysed by phospholipid-hydroperoxide glutathione peroxidase: 124186366.
- Leukotriene A4 => Leukotriene B4. Leukotriene A4 + H2O <=> Leukotriene B4 (R03057, EC 3.3.2.6). Catalysed by leukotriene-A4 hydrolase: 124179629.
- Leukotriene B4 => 12-Keto-leukotriene B4. Leukotriene B4 + NAD+ <=> 12-Keto-leukotriene B4 + H+ + NADH (R03863, EC 1.3.1.48). Catalysed by prostaglandin reductase 1: 124181611, 124181613, 124181614, 124181615, 124181616.
- Leukotriene B4 => 12-Keto-leukotriene B4. Leukotriene B4 + NADP+ <=> 12-Keto-leukotriene B4 + H+ + NADPH (R03864, EC 1.3.1.48). Catalysed by prostaglandin reductase 1: 124181611, 124181613, 124181614, 124181615, 124181616.
- Leukotriene C4 => Leukotriene D4. Leukotriene C4 + H2O <=> Leukotriene D4 + L-Glutamate (R09875, EC 3.4.19.14). Catalysed by gamma-glutamyltranspeptidase / glutathione hydrolase / leukotriene-C4 hydrolase: 124179054, 124183396.
- 5(S)-HPETE => 5(S)-HETE. 2 Glutathione + 5(S)-HPETE <=> Glutathione disulfide + 5(S)-HETE + H2O (R07034, EC 1.11.1.12). Catalysed by phospholipid-hydroperoxide glutathione peroxidase: 124186366.
- 12(S)-HPETE => 12(S)-HETE. 2 Glutathione + 12(S)-HPETE <=> Glutathione disulfide + 12(S)-HETE + H2O (R13043, EC 1.11.1.12). Catalysed by phospholipid-hydroperoxide glutathione peroxidase: 124186366.

## Other genes on the map
- 124180861: basic phospholipase A2 pseudexin
